Organism: Bubo bubo. Proteins placed by automatic annotation (unreviewed entries).

Member: glycogen(starch) synthase (EC 2.4.1.11). Genes: ENSBOBG00000006660.1 (A0A8C0EXG4)
  [(1->4)-alpha-D-glucosyl](n) + UDP-alpha-D-glucose = [(1->4)-alpha-D-glucosyl](n+1) + UDP + H(+) [RHEA:18549]
Member: UTP--glucose-1-phosphate uridylyltransferase (EC 2.7.7.9). Genes: ENSBOBG00000007983.1 (A0A8C0F3R0)
  alpha-D-glucose 1-phosphate + UTP + H(+) = UDP-alpha-D-glucose + diphosphate [RHEA:19889]

Pathway: glycogen biosynthesis (glycan biosynthesis) in Bubo bubo.
